# ADGRB1
Organism: Pan troglodytes

Ligands in cell-cell communication lists:
- C1QA: listed by ConnectomeDB2025; inferred from the human pair; PMID 32894219
- C1QB: listed by ConnectomeDB2025; inferred from the human pair; PMID 32894219
- C1QC: listed by ConnectomeDB2025; inferred from the human pair; PMID 32894219
- RTN4R: listed by ConnectomeDB2025; inferred from the human pair; PMID 30477585, 34758294
- RTN4RL1: listed by ConnectomeDB2025; inferred from the human pair; PMID 30477585, 34758294
- RTN4RL2: listed by ConnectomeDB2025; inferred from the human pair; PMID 30477585, 34758294